Cell wall biosynthesis in Chlorobium phaeobacteroides BS1
Subsystem of AGORA2 Chlorobium phaeobacteroides BS1, a genome-scale metabolic model of Chlorobium phaeobacteroides BS1, version 2.01. It holds 28 reactions and 19 genes.

- Acetyl-CoA + D-Glucosamine 1-phosphate -> N-Acetyl-D-glucosamine 1-phosphate + CoA + H+ in the cytosol. glucosamine-1-phosphate N-acetyltransferase (EC 2.3.1.157), encoded by CPHAMN1_RS02100 and CPHAMN1_RS02100.
- Glycerol 3-phosphate + fa6coa,Iso-C16:0 CoA Isohexadecanoyl-CoA <-> 1-hexadecanoyl-sn-glycerol 3-phosphate + CoA in the cytosol. Hexadecanoyl(palmitoyl)-glycerol-3-phosphate O-acyltransferase, encoded by CPHAMN1_RS00945 and CPHAMN1_RS12075.
- D-Glucosamine 1-phosphate <-> D-Glucosamine 6-phosphate in the cytosol. phosphoglucosamine mutase (EC 5.4.2.10), encoded by CPHAMN1_RS02285 or CPHAMN1_RS02145.
- Glycerol 3-phosphate + Stearoyl-CoA (n-C18:0CoA) -> 1-octadecanoyl-sn-glycerol 3-phosphate + CoA in the cytosol. Stearoyl-glycerol-3-phosphate O-acyltransferase, encoded by CPHAMN1_RS00945 and CPHAMN1_RS12075.
- Glycerol 3-phosphate + Tetradecanoyl-CoA (n-C14:0CoA) <-> 1-tetradecanoyl-sn-glycerol 3-phosphate + CoA in the cytosol. Tetradecanoyl-CoA(myristoyl)-glycerol-3-phosphate O-acyltransferase, encoded by CPHAMN1_RS00945 and CPHAMN1_RS12075.
- dTDP-4-dehydro-6-deoxy-alpha-D-glucose(2-) -> dTDP-4-dehydro-6-deoxy-L-mannose(2-) in the cytosol. DTDP-4-Dehydrorhamnose 3, 5-Epimerase (EC 5.1.3.13), encoded by CPHAMN1_RS09440 or CPHAMN1_RS09535 or CPHAMN1_RS09565.
- Myristoyllipoteichoic acid (n=24), linked, unsubstituted + 24 UDP-N-acetyl-alpha-D-glucosamine(2-) <-> 24 H+ + Myristoyllipoteichoic acid (n=24), linked, N-acetyl-D-glucosamine + 24 UDP in the cytosol. myristoyl-lipoteichoic acid synthesis (n=24), linked, N-acetylglucosamine substituted (EC 2.7.8.-), encoded by CPHAMN1_RS09810.
- Palmitoyllipoteichoic acid (n=24), linked, unsubstituted + 24 UDP-N-acetyl-alpha-D-glucosamine(2-) <-> 24 H+ + Palmitoyllipoteichoic acid (n=24), linked, N-acetyl-D-glucosamine + 24 UDP in the cytosol. palmitoyl-lipoteichoic acid synthesis (n=24), linked, N-acetylglucosamine substituted (EC 2.7.8.-), encoded by CPHAMN1_RS09810.
- Stearoyllipoteichoic acid (n=24), linked, unsubstituted + 24 UDP-N-acetyl-alpha-D-glucosamine(2-) <-> 24 H+ + Stearoyllipoteichoic acid (n=24), linked, N-acetyl-D-glucosamine + 24 UDP in the cytosol. stearoyl-lipoteichoic acid synthesis (n=24), linked, N-acetylglucosamine substituted (EC 2.7.8.-), encoded by CPHAMN1_RS09810.
- Anteisopentadecanoyllipoteichoic acid (n=24), linked, unsubstituted + 24 UDP-N-acetyl-alpha-D-glucosamine(2-) <-> Anteisopentadecanoyllipoteichoic acid (n=24), linked, N-acetyl-D-glucosamine + 24 H+ + 24 UDP in the cytosol. anteisopentadecanoyl-lipoteichoic acid synthesis (n=24), linked, N-acetylglucosamine substituted (EC 2.7.8.-), encoded by CPHAMN1_RS09810.
- Anteisoheptadecanoyllipoteichoic acid (n=24), linked, unsubstituted + 24 UDP-N-acetyl-alpha-D-glucosamine(2-) <-> Anteisoheptadecanoyllipoteichoic acid (n=24), linked, N-acetyl-D-glucosamine + 24 H+ + 24 UDP in the cytosol. anteisoheptadecanoyl-lipoteichoic acid synthesis (n=24), linked, N-acetylglucosamine substituted (EC 2.7.8.-), encoded by CPHAMN1_RS09810.
- Isotetradecanoyllipoteichoic acid (n=24), linked, unsubstituted + 24 UDP-N-acetyl-alpha-D-glucosamine(2-) <-> 24 H+ + Isotetradecanoyllipoteichoic acid (n=24), linked, N-acetyl-D-glucosamine + 24 UDP in the cytosol. isotetradecanoyl-lipoteichoic acid synthesis (n=24), linked, N-acetylglucosamine substituted (EC 2.7.8.-), encoded by CPHAMN1_RS09810.
- Isopentadecanoyllipoteichoic acid (n=24), linked, unsubstituted + 24 UDP-N-acetyl-alpha-D-glucosamine(2-) <-> 24 H+ + Isopentadecanoyllipoteichoic acid (n=24), linked, N-acetyl-D-glucosamine + 24 UDP in the cytosol. isopentadecanoyl-lipoteichoic acid synthesis (n=24), linked, N-acetylglucosamine substituted (EC 2.7.8.-), encoded by CPHAMN1_RS09810.
- Isohexadecanoyllipoteichoic acid (n=24), linked, unsubstituted + 24 UDP-N-acetyl-alpha-D-glucosamine(2-) <-> 24 H+ + Isohexadecanoyllipoteichoic acid (n=24), linked, N-acetyl-D-glucosamine + 24 UDP in the cytosol. isohexadecanoyl-lipoteichoic acid synthesis (n=24), linked, N-acetylglucosamine substituted (EC 2.7.8.-), encoded by CPHAMN1_RS09810.
- Isoheptadecanoyllipoteichoic acid (n=24), linked, unsubstituted + 24 UDP-N-acetyl-alpha-D-glucosamine(2-) <-> 24 H+ + Isoheptadecanoyllipoteichoic acid (n=24), linked, N-acetyl-D-glucosamine + 24 UDP in the cytosol. isoheptadecanoyl-lipoteichoic acid synthesis (n=24), linked, N-acetylglucosamine substituted (EC 2.7.8.-), encoded by CPHAMN1_RS09810.
- H+ + NADPH + UDP-N-acetyl-3-O-(1-carboxyvinyl)-D-glucosamine -> NADP+ + UDP-N-acetylmuramate in the cytosol. UDP-N-acetylenolpyruvoylglucosamine reductase (EC 1.1.1.158), encoded by CPHAMN1_RS12470 or CPHAMN1_RS11980.
- L-alanine + ATP + UDP-N-acetylmuramate -> ADP + H+ + phosphate + UDP-N-acetylmuramoyl-L-alanine in the cytosol. UDP-N-acetylmuramoyl-L-alanine synthetase (EC 6.3.2.8), encoded by CPHAMN1_RS12475.
- ATP + D-Glutamate + UDP-N-acetylmuramoyl-L-alanine -> ADP + H+ + phosphate + UDP-N-acetylmuramoyl-L-alanyl-D-glutamate in the cytosol. UDP-N-acetylmuramoyl-L-alanyl-D-glutamate synthetase (EC 6.3.2.9), encoded by CPHAMN1_RS12490.
- meso-2,6-Diaminoheptanedioate + ATP + UDP-N-acetylmuramoyl-L-alanyl-D-glutamate -> ADP + H+ + phosphate + UDP-N-acetylmuramoyl-L-alanyl-D-gamma-glutamyl-meso-2,6-diaminopimelate in the cytosol. UDP-N-acetylmuramoyl-L-alanyl-D-glutamyl-meso-2,6-diaminopimelate synthetase (EC 6.3.2.13), encoded by CPHAMN1_RS12505.
- D-Alanyl-D-alanine + ATP + UDP-N-acetylmuramoyl-L-alanyl-D-gamma-glutamyl-meso-2,6-diaminopimelate -> ADP + H+ + phosphate + UDP-N-acetylmuramoyl-L-alanyl-D-glutamyl-meso-2,6-diaminopimeloyl-D-alanyl-D-alanine in the cytosol. UDP-N-acetylmuramoyl-L-alanyl-D-glutamyl-meso-2,6-diaminopimeloyl-D-alanyl-D-alanine synthetase (EC 6.3.2.15), no gene assigned.
- Undecaprenyl phosphate + UDP-N-acetylmuramoyl-L-alanyl-D-glutamyl-meso-2,6-diaminopimeloyl-D-alanyl-D-alanine -> Undecaprenyl-diphospho-N-acetylmuramoyl-L-alanyl-D-glutamyl-meso-2,6-diaminopimeloyl-D-alanyl-D-alanine + UMP in the cytosol. phospho-N-acetylmuramoyl-pentapeptide-transferase (meso-2,6-diaminopimelate) (EC 2.7.8.13), encoded by CPHAMN1_RS12495.
- UDP-N-acetyl-alpha-D-glucosamine(2-) + Undecaprenyl-diphospho-N-acetylmuramoyl-L-alanyl-D-glutamyl-meso-2,6-diaminopimeloyl-D-alanyl-D-alanine -> H+ + Undecaprenyl-diphospho-N-acetylmuramoyl-(N-acetylglucosamine)-L-ala-D-glu-meso-2,6-diaminopimeloyl-D-ala-D-ala + UDP in the cytosol. UDP-N-acetylglucosamine-N-acetylmuramyl-(pentapeptide)pyrophosphoryl-undecaprenol N-acetylglucosamine transferase (EC 2.4.1.227), encoded by CPHAMN1_RS12480.
- Peptidoglycan polymer (n-1 subunits) + H+ + Undecaprenyl-diphospho-N-acetylmuramoyl-(N-acetylglucosamine)-L-ala-D-glu-meso-2,6-diaminopimeloyl-D-ala-D-ala -> Peptidoglycan polymer (n subunits) + CO2 + Undecaprenyl diphosphate in the cytosol. Peptidoglycan subunit synthesis, encoded by CPHAMN1_RS01755.
- H2O + Undecaprenyl diphosphate -> H+ + phosphate + Undecaprenyl phosphate in the cytosol. undecaprenyl-diphosphatase (EC 3.6.1.27), encoded by CPHAMN1_RS09330.
- UDP-N-acetyl-alpha-D-glucosamine(2-) + Undecaprenyl phosphate -> UMP + Undecaprenyl diphospho N-acetyl-glucosamine in the cytosol. UDP-N-acetylglucosamine:undecaprenylphosphate N-acetylglucosamine -1-phosphate transferase (EC 2.7.8.33), encoded by CPHAMN1_RS09810.
- UDP-N-acetylmuramoyl-L-alanyl-gamma-D-glutamyl-L-lysyl-D-alanyl-D-alanine + Undecaprenyl phosphate -> Undecaprenyl-diphospho-N-acetylmuramoyl-L-alanyl-gamma-D-glutamyl-L-lysyl-D-alanyl-D-alanine + UMP in the cytosol. phospho-N-acetylmuramoyl-pentapeptide-transferase (gamma-glutamate) (EC 2.7.8.13), encoded by CPHAMN1_RS12495.
- Undecaprenyl-diphospho-N-acetylmuramoyl-L-alanyl-gamma-D-glutamyl-L-lysyl-D-alanyl-D-alanine + UDP-N-acetyl-alpha-D-glucosamine(2-) -> H+ + Undecaprenyl-diphospho-N-acetylmuramoyl-(N-acetylglucosamine)-L-alanyl-gamma-D-glutamyl-L-lysyl-D-alanyl-D-alanine + UDP in the cytosol. UDP-N-acetylglucosamine-N-acetylmuramyl-(pentapeptide)pyrophosphoryl-undecaprenol N-acetylglucosamine transferase (EC 2.4.1.227), encoded by CPHAMN1_RS12480.
- Farnesyl diphosphate + 8 Isopentenyl diphosphate -> 8 Diphosphate + Undecaprenyl diphosphate in the cytosol. Undecaprenyl diphosphate synthase (EC 2.5.1.31), encoded by CPHAMN1_RS02225.

Genes: CPHAMN1_RS09810, CPHAMN1_RS02100, CPHAMN1_RS00945, CPHAMN1_RS12075, CPHAMN1_RS12495, CPHAMN1_RS01755, CPHAMN1_RS02285, CPHAMN1_RS02145, CPHAMN1_RS09440, CPHAMN1_RS09535, CPHAMN1_RS09565, CPHAMN1_RS12505, CPHAMN1_RS12480, CPHAMN1_RS12490, CPHAMN1_RS12475, CPHAMN1_RS12470, CPHAMN1_RS11980, CPHAMN1_RS09330, CPHAMN1_RS02225